A KEGG organism pathway
Organism: Trametes versicolor (Eukaryotes > Fungi > Basidiomycetes > Agaricomycetes)
Projected from a reference pathway through KEGG orthologs, so not all of it need apply to this organism.
Only part of this genome's gene assignments is listed here.

Reactions:
* S-Adenosyl-L-methionine => S-Adenosylmethioninamine. S-Adenosyl-L-methionine + H+ <=> S-Adenosylmethioninamine + CO2 (R00178, EC 4.1.1.50). Catalysed by S-adenosylmethionine decarboxylase: TRAVEDRAFT_161153.
* S-Adenosylmethioninamine + Putrescine => Spermidine. S-Adenosylmethioninamine + Putrescine <=> 5'-Methylthioadenosine + Spermidine (R01920, EC 2.5.1.16). Catalysed by spermidine synthase / saccharopine dehydrogenase (NADP+, L-glutamate-forming): TRAVEDRAFT_53623.
* N4-Acetylaminobutanal => 4-Acetamidobutanoate. N4-Acetylaminobutanal + NAD+ + H2O <=> 4-Acetamidobutanoate + NADH + H+ (R05050, EC 1.2.1.3). Catalysed by aldehyde dehydrogenase (NAD+): TRAVEDRAFT_136228, TRAVEDRAFT_26150, TRAVEDRAFT_27280, TRAVEDRAFT_41006; aldehyde dehydrogenase family 7 member A1: TRAVEDRAFT_31575.
* L-Glutamate 5-semialdehyde => L-Glutamate. L-Glutamate 5-semialdehyde + NADP+ + H2O <=> L-Glutamate + NADPH + H+ (R13148, EC 1.2.1.88). Catalysed by 1-pyrroline-5-carboxylate dehydrogenase: TRAVEDRAFT_34882.
* L-Arginine => L-Ornithine. L-Arginine + H2O <=> L-Ornithine + Urea (R00551, EC 3.5.3.1). Catalysed by arginase: TRAVEDRAFT_119923.
* 4-Guanidinobutanamide => 4-Guanidinobutanoate. 4-Guanidinobutanamide + H2O <=> 4-Guanidinobutanoate + Ammonia (R03180, EC 3.5.1.4). Catalysed by amidase: TRAVEDRAFT_133552, TRAVEDRAFT_160039, TRAVEDRAFT_161547, TRAVEDRAFT_25794, TRAVEDRAFT_52365, TRAVEDRAFT_55056, TRAVEDRAFT_55560.
* 4-Aminobutyraldehyde => 4-Aminobutanoate. 4-Aminobutyraldehyde + NADP+ + H2O <=> 4-Aminobutanoate + NADPH + H+ (R01986, EC 1.2.1.3). Catalysed by aldehyde dehydrogenase (NAD+): TRAVEDRAFT_136228, TRAVEDRAFT_26150, TRAVEDRAFT_27280, TRAVEDRAFT_41006; aldehyde dehydrogenase family 7 member A1: TRAVEDRAFT_31575.
* 4-Aminobutyraldehyde => 4-Aminobutanoate. 4-Aminobutyraldehyde + NAD+ + H2O <=> 4-Aminobutanoate + NADH + H+ (R02549, EC 1.2.1.3). Catalysed by aldehyde dehydrogenase (NAD+): TRAVEDRAFT_136228, TRAVEDRAFT_26150, TRAVEDRAFT_27280, TRAVEDRAFT_41006; aldehyde dehydrogenase family 7 member A1: TRAVEDRAFT_31575.
* Creatinine => N-Methylhydantoin. Creatinine + H2O <=> N-Methylhydantoin + Ammonia (R02922, EC 3.5.4.21). Catalysed by cytosine/creatinine deaminase: TRAVEDRAFT_140806.
* L-Glutamate 5-semialdehyde => L-Glutamate. L-Glutamate 5-semialdehyde + NAD+ + H2O <=> L-Glutamate + NADH + H+ (R00245, EC 1.2.1.88). Catalysed by 1-pyrroline-5-carboxylate dehydrogenase: TRAVEDRAFT_34882.
* (S)-1-Pyrroline-5-carboxylate => L-Glutamate. (S)-1-Pyrroline-5-carboxylate + NAD+ + 2 H2O <=> L-Glutamate + NADH + H+ (R00707, EC 1.2.1.88). Catalysed by 1-pyrroline-5-carboxylate dehydrogenase: TRAVEDRAFT_34882.
* L-4-Hydroxyglutamate semialdehyde => L-erythro-4-Hydroxyglutamate. L-erythro-4-Hydroxyglutamate + NADH + H+ <=> L-4-Hydroxyglutamate semialdehyde + NAD+ + H2O (R05051, EC 1.2.1.88). Catalysed by 1-pyrroline-5-carboxylate dehydrogenase: TRAVEDRAFT_34882.
* L-erythro-4-Hydroxyglutamate => (4R)-4-Hydroxy-2-oxoglutarate. L-erythro-4-Hydroxyglutamate + 2-Oxoglutarate <=> (4R)-4-Hydroxy-2-oxoglutarate + L-Glutamate (R05052, EC 2.6.1.1). Catalysed by aspartate aminotransferase, cytoplasmic: TRAVEDRAFT_145091; aspartate aminotransferase, mitochondrial: TRAVEDRAFT_109115.
* L-1-Pyrroline-3-hydroxy-5-carboxylate => L-erythro-4-Hydroxyglutamate. L-1-Pyrroline-3-hydroxy-5-carboxylate + NAD+ + 2 H2O <=> L-erythro-4-Hydroxyglutamate + NADH + H+ (R04444, EC 1.2.1.88). Catalysed by 1-pyrroline-5-carboxylate dehydrogenase: TRAVEDRAFT_34882.
* L-1-Pyrroline-3-hydroxy-5-carboxylate => L-erythro-4-Hydroxyglutamate. L-1-Pyrroline-3-hydroxy-5-carboxylate + NADP+ + 2 H2O <=> L-erythro-4-Hydroxyglutamate + NADPH + H+ (R04445, EC 1.2.1.88). Catalysed by 1-pyrroline-5-carboxylate dehydrogenase: TRAVEDRAFT_34882.
* D-Proline => 1-Pyrroline-2-carboxylate. D-Proline + Oxygen <=> 1-Pyrroline-2-carboxylate + Hydrogen peroxide (R02894, EC 1.4.3.3). Catalysed by D-amino-acid oxidase: TRAVEDRAFT_138608, TRAVEDRAFT_51132, TRAVEDRAFT_65970, TRAVEDRAFT_91618.
* Peptide => L-Proline. Peptide + H2O <=> L-Proline + Peptide (R00135, EC 3.4.11.5). Catalysed by cytosol aminopeptidase: TRAVEDRAFT_42757.

Other genes on the map:
* TRAVEDRAFT_157325: agmatinase [K25365; EC 3.5.3.7, 3.5.3.10]

The pathway described above: Arginine and proline metabolism - Trametes versicolor
KEGG pathway tvs00330
Class: Metabolism > Amino acid metabolism

Modules complete in this genome:
* Polyamine biosynthesis, arginine => ornithine => putrescine (M00134)
